Pyridoxal 5'-phosphate salvage in Trifolium medium

Class: Cofactor metabolism. Proteins placed by automatic annotation (unreviewed entries).

Other members. Genes: A2U01_0002247 (A0A392M2C9), A2U01_0019022 (A0A392NFA3), A2U01_0024828 (A0A392NVF0), A0A392QV51
